Acetyl-CoA biosynthesis in Actinomadura chibensis

Class: Metabolic intermediate biosynthesis. Proteins placed by automatic annotation (unreviewed entries).

Sub-pathway: acetyl-CoA from acetate
Step 1 of 2: acetate kinase (EC 2.7.2.1). Genes: ackA (FXF69_33785, A0A5D0NCX7), ackA (FXF69_14470, A0A5D0NRX2)
  acetate + ATP = acetyl phosphate + ADP [RHEA:11352]
